Organism: Homo sapiens
Evidence: text mining, prediction, high-throughput screens or automatic expansion of pathway diagrams; not curated as such by hand

Text-mined or predicted regulation:
Transcription factors without a cited paper, each regulates transcription of [this gene product]: ARID3A, ELF5 [ReMap, DoRothEA confidence D]; CEBPA, CTCF, ESR1, FOXA1, GATA3, HNF4A, MITF, STAT1, TFAP2C [PAZAR, DoRothEA confidence D]; CEBPB, ELF1, YY1 [ENCODE-proximal]

Target: CHCHD5
Identifier: Q9BSY4
Protein name: Coiled-coil-helix-coiled-coil-helix domain-containing protein 5